Pathway: Folate biosynthesis - Methanosarcina sp. WH1
KEGG pathway mef00790
Organism: Methanosarcina sp. WH1 (Prokaryotes > Archaea > Methanobacteriota > Methanosarcina)
Genes are placed on KEGG's reference pathway by orthology. The organism may not use every step.
Class: Metabolism > Metabolism of cofactors and vitamins

Molybdenum cofactor biosynthesis, GTP => molybdenum cofactor (module M00880, complete in this genome)
1) GTP => (8S)-3',8-Cyclo-7,8-dihydroguanosine 5'-triphosphate. GTP + S-Adenosyl-L-methionine + Reduced acceptor <=> (8S)-3',8-Cyclo-7,8-dihydroguanosine 5'-triphosphate + 5'-Deoxyadenosine + L-Methionine + Acceptor (R09394, EC 4.1.99.22). Catalysed by GTP 3',8-cyclase: MSWH1_3115.
2) (8S)-3',8-Cyclo-7,8-dihydroguanosine 5'-triphosphate => Precursor Z. (8S)-3',8-Cyclo-7,8-dihydroguanosine 5'-triphosphate + H2O <=> Precursor Z + Diphosphate (R11372, EC 4.6.1.17). Catalysed by cyclic pyranopterin monophosphate synthase: MSWH1_2219.
3) Precursor Z => Molybdopterin. Precursor Z + 2 Thiocarboxy-[sulfur-carrier protein] <=> Molybdopterin + 2 Sulfur-carrier protein (R09395, EC 2.8.1.12). Catalysed by molybdopterin synthase catalytic subunit: MSWH1_1532.
4) Molybdopterin => Adenylated molybdopterin. ATP + Molybdopterin <=> Diphosphate + Adenylated molybdopterin (R09726, EC 2.7.7.75). Catalysed by molybdopterin adenylyltransferase: MSWH1_0131.
5) Adenylated molybdopterin => Molybdoenzyme molybdenum cofactor. Adenylated molybdopterin + Molybdate <=> Molybdoenzyme molybdenum cofactor + AMP + H2O (R09735, EC 2.10.1.1). Catalysed by molybdopterin molybdotransferase: MSWH1_2945, MSWH1_0552.

Further reactions
- 7,8-Dihydroneopterin => 6-(Hydroxymethyl)-7,8-dihydropterin. 7,8-Dihydroneopterin <=> Glycolaldehyde + 6-(Hydroxymethyl)-7,8-dihydropterin (R03504, EC 4.1.2.25). Catalysed by dihydroneopterin aldolase: MSWH1_3105.
- 6-(Hydroxymethyl)-7,8-dihydropterin => 6-Hydroxymethyl-7,8-dihydropterin diphosphate. ATP + 6-(Hydroxymethyl)-7,8-dihydropterin <=> AMP + 6-Hydroxymethyl-7,8-dihydropterin diphosphate (R03503, EC 2.7.6.3). Catalysed by 2-amino-4-hydroxy-6-hydroxymethyldihydropteridine diphosphokinase: MSWH1_1233.
- 6-(Hydroxymethyl)-7,8-dihydropterin => Dihydropteroate. 6-(Hydroxymethyl)-7,8-dihydropterin + 4-Aminobenzoate <=> Dihydropteroate + H2O (R03066, EC 2.5.1.15). Catalysed by dihydropteroate synthase: MSWH1_0636.
- 6-Hydroxymethyl-7,8-dihydropterin diphosphate => Dihydropteroate. 6-Hydroxymethyl-7,8-dihydropterin diphosphate + 4-Aminobenzoate <=> Diphosphate + Dihydropteroate (R03067, EC 2.5.1.15). Catalysed by dihydropteroate synthase: MSWH1_0636.
- 7,8-Dihydroneopterin 3'-triphosphate => 6-Carboxy-5,6,7,8-tetrahydropterin. 7,8-Dihydroneopterin 3'-triphosphate + H2O <=> 6-Carboxy-5,6,7,8-tetrahydropterin + Acetaldehyde + Triphosphate (R09959, EC 4.1.2.50). Catalysed by 6-pyruvoyltetrahydropterin/6-carboxytetrahydropterin synthase: MSWH1_2828.
- 6-Carboxy-5,6,7,8-tetrahydropterin => 7-Carboxy-7-carbaguanine. 6-Carboxy-5,6,7,8-tetrahydropterin <=> 7-Carboxy-7-carbaguanine + Ammonia (R10002, EC 4.3.99.3). Catalysed by 7-carboxy-7-deazaguanine synthase: MSWH1_2829.
- 7-Carboxy-7-carbaguanine => 7-Cyano-7-carbaguanine. 2 ATP + Ammonia + 7-Carboxy-7-carbaguanine <=> 2 AMP + 2 Diphosphate + 7-Cyano-7-carbaguanine (R09978, EC 6.3.4.20). Catalysed by 7-cyano-7-deazaguanine synthase: MSWH1_2831.
- 7,8-Dihydroneopterin 3'-triphosphate => 6-Pyruvoyltetrahydropterin. 7,8-Dihydroneopterin 3'-triphosphate <=> 6-Pyruvoyltetrahydropterin + Triphosphate (R04286, EC 4.2.3.12). Catalysed by 6-pyruvoyltetrahydropterin/6-carboxytetrahydropterin synthase: MSWH1_2828.
- GTP => 7,8-Dihydroneopterin 2',3'-cyclic phosphate. GTP + H2O <=> 7,8-Dihydroneopterin 2',3'-cyclic phosphate + Formate + Diphosphate (R10348, EC 3.5.4.39). Catalysed by GTP cyclohydrolase IV: MSWH1_0121.
- 4-(beta-D-Ribofuranosyl)aniline 5'-phosphate + 6-Hydroxymethyl-7,8-dihydropterin diphosphate => N-[(7,8-Dihydropterin-6-yl)methyl]-4-(beta-D-ribofuranosyl)aniline 5'-phosphate. 6-Hydroxymethyl-7,8-dihydropterin diphosphate + 4-(beta-D-Ribofuranosyl)aniline 5'-phosphate <=> N-[(7,8-Dihydropterin-6-yl)methyl]-4-(beta-D-ribofuranosyl)aniline 5'-phosphate + Diphosphate (R10339, EC 2.5.1.105). Catalysed by 7,8-dihydropterin-6-yl-methyl-4-(beta-D-ribofuranosyl)aminobenzene 5'-phosphate synthase: MSWH1_0512, MSWH1_1802.
- Molybdoenzyme molybdenum cofactor => Guanylyl molybdenum cofactor. Molybdoenzyme molybdenum cofactor + GTP <=> Guanylyl molybdenum cofactor + Diphosphate (R11581, EC 2.7.7.77). Catalysed by molybdenum cofactor guanylyltransferase: MSWH1_1533.
- 5,6,7,8-Tetrahydromethanopterin => Tetrahydrosarcinapterin. ATP + 5,6,7,8-Tetrahydromethanopterin + L-Glutamate <=> ADP + Orthophosphate + Tetrahydrosarcinapterin (R09594, EC 6.3.2.33). Catalysed by tetrahydromethanopterin:alpha-L-glutamate ligase: MSWH1_2073.
- 7,8-Dihydromethanopterin => 5,6,7,8-Tetrahydromethanopterin. 5,6,7,8-Tetrahydromethanopterin + Acceptor <=> 7,8-Dihydromethanopterin + Reduced acceptor (R10802, EC 1.5.99.15). Catalysed by dihydromethanopterin reductase (acceptor): MSWH1_0446.
- 5-Phospho-alpha-D-ribose 1-diphosphate + 4-Hydroxybenzoate => 4-(beta-D-Ribofuranosyl)phenol 5'-phosphate. 5-Phospho-alpha-D-ribose 1-diphosphate + 4-Hydroxybenzoate <=> 4-(beta-D-Ribofuranosyl)phenol 5'-phosphate + CO2 + Diphosphate (R11102, EC 2.4.2.54). Catalysed by beta-ribofuranosylaminobenzene 5'-phosphate synthase: MSWH1_0247, MSWH1_0384.

Compounds on the reference map, across all species
GTP; Tetrahydrofolate; 5-Phospho-alpha-D-ribose 1-diphosphate; 4-Hydroxybenzoate; Chorismate; Glycolaldehyde; Dihydrobiopterin; Tetrahydrobiopterin; Dihydrofolate; Folate; 4-Aminobenzoate; Sepiapterin; Dihydropteroate; 5,6,7,8-Tetrahydromethanopterin; 6-(Hydroxymethyl)-7,8-dihydropterin; 2,5-Diamino-6-(5-phospho-D-ribosylamino)pyrimidin-4(3H)-one; Pyrimidodiazepine; 7,8-Dihydrobiopterin; THF-polyglutamate; 6-Pyruvoyltetrahydropterin; 6-Lactoyl-5,6,7,8-tetrahydropterin; 6-Hydroxymethyl-7,8-dihydropterin diphosphate; 7,8-Dihydroneopterin; 7,8-Dihydroneopterin 3'-triphosphate; Formamidopyrimidine nucleoside triphosphate; 2,5-Diaminopyrimidine nucleoside triphosphate; Molybdopterin; Dihydroneopterin phosphate; Neopterin; 7,8-Dihydromethanopterin; 2,5-Diamino-6-(5'-triphosphoryl-3',4'-trihydroxy-2'-oxopentyl)-amino-4-oxopyrimidine; Biopterin; THF-L-glutamate; 4-Amino-4-deoxychorismate; 4a-Hydroxytetrahydrobiopterin; 7-Cyano-7-carbaguanine; 7-Aminomethyl-7-carbaguanine; Molybdoenzyme molybdenum cofactor; Precursor Z; Tetrahydrosarcinapterin; Adenylated molybdopterin; Guanylyl molybdenum cofactor; 6-Carboxy-5,6,7,8-tetrahydropterin; 7-Carboxy-7-carbaguanine; L-threo-Tetrahydrobiopterin; 4-(beta-D-Ribofuranosyl)aniline 5'-phosphate; N-[(7,8-Dihydropterin-6-yl)methyl]-4-(beta-D-ribofuranosyl)aniline 5'-phosphate; 7,8-Dihydroneopterin 2'-phosphate; 7,8-Dihydroneopterin 2',3'-cyclic phosphate; 5,6,7,8-Tetrahydromonapterin; 7,8-Dihydromonapterin; 7,8-Dihydroxanthopterin; 7,8-Dihydromonapterin 3'-triphosphate; 4-(beta-D-Ribofuranosyl)phenol 5'-phosphate; (8S)-3',8-Cyclo-7,8-dihydroguanosine 5'-triphosphate; Cytidylyl molybdenum cofactor; Thio-molybdenum cofactor; 6-(1'-Hydroxy-2'-oxopropyl)-tetrahydropterin

Modules complete in this genome
- Molybdenum cofactor biosynthesis, GTP => molybdenum cofactor (M00880)

Related pathways
- Purine metabolism; Phenylalanine, tyrosine and tryptophan biosynthesis; One carbon pool by folate; Methane metabolism
